A KEGG organism pathway
Organism: Sulfurospirillum diekertiae SL2-1 (Prokaryotes > Bacteria > Campylobacterota > Sulfurospirillum)
Derived from the reference map by orthology, which does not show that the pathway is active here.

[Reaction sequence 1 (genes listed for only part of it)]
1) 3-Phospho-D-glycerate => 3-Phosphonooxypyruvate. 3-Phospho-D-glycerate + NAD+ <=> 3-Phosphonooxypyruvate + NADH + H+ (R01513, EC 1.1.1.95). Catalysed by D-3-phosphoglycerate dehydrogenase / 2-oxoglutarate reductase: Sdiek1_0736.
2) 3-Phosphonooxypyruvate => O-Phospho-L-serine. Reaction R04173. No gene is listed for this step.
3) O-Phospho-L-serine => L-Serine. O-Phospho-L-serine + H2O <=> L-Serine + Orthophosphate (R00582, EC 3.1.3.3). Catalysed by phosphoserine phosphatase: Sdiek1_0239.

[Reaction sequence 2 (genes listed for only part of it)]
1) Formaldehyde => Glycerone. Reaction R01440. No gene is listed for this step.
2) Glycerone => Glycerone phosphate. Reaction R01011. No gene is listed for this step.
3) Glycerone phosphate <=> D-Fructose 1,6-bisphosphate. D-Fructose 1,6-bisphosphate <=> Glycerone phosphate + D-Glyceraldehyde 3-phosphate (R01068, EC 4.1.2.13). Catalysed by fructose-bisphosphate aldolase, class II: Sdiek1_1783.
4) D-Fructose 1,6-bisphosphate => D-Fructose 6-phosphate. D-Fructose 1,6-bisphosphate + H2O <=> D-Fructose 6-phosphate + Orthophosphate (R00762, EC 3.1.3.11). Catalysed by fructose-1,6-bisphosphatase I: Sdiek1_0810.

[Further reactions]
- Glycine => L-Serine. 5,10-Methylenetetrahydrofolate + Glycine + H2O <=> Tetrahydrofolate + L-Serine (R00945, EC 2.1.2.1). Catalysed by glycine hydroxymethyltransferase: Sdiek1_0696, Sdiek1_1127.
- 2-Phospho-D-glycerate <=> Phosphoenolpyruvate. 2-Phospho-D-glycerate <=> Phosphoenolpyruvate + H2O (R00658, EC 4.2.1.11). Catalysed by enolase 1/2/3: Sdiek1_2917.
- Oxaloacetate => (S)-Malate. (S)-Malate + NAD+ <=> Oxaloacetate + NADH + H+ (R00342, EC 1.1.1.37). Catalysed by malate dehydrogenase: Sdiek1_1487.
- Coenzyme M 7-mercaptoheptanoylthreonine-phosphate heterodisulfide => Coenzyme B + Coenzyme M. Coenzyme B + Coenzyme M + 2 Reduced ferredoxin + 2 CO2 + 2 H+ <=> Coenzyme M 7-mercaptoheptanoylthreonine-phosphate heterodisulfide + 2 Oxidized ferredoxin + 2 Formate (R11944, EC 1.8.98.6). Catalysed by formate dehydrogenase (coenzyme F420) alpha subunit: Sdiek1_1063.
- Acetate <=> Acetyl phosphate. ATP + Acetate <=> ADP + Acetyl phosphate (R00315, EC 2.7.2.1). Catalysed by acetate kinase: Sdiek1_1531.
- Acetyl phosphate <=> Acetyl-CoA. Acetyl-CoA + Orthophosphate <=> CoA + Acetyl phosphate (R00230, EC 2.3.1.8). Catalysed by phosphate acetyltransferase: Sdiek1_1530.
- Acetate <=> Acetyl-CoA. ATP + Acetate + CoA <=> AMP + Diphosphate + Acetyl-CoA (R00235, EC 6.2.1.1). Catalysed by acetyl-CoA synthetase: Sdiek1_2038.
- (2R)-3-Sulfolactate => 3-Sulfopyruvate. (2R)-3-Sulfolactate + NAD+ <=> 3-Sulfopyruvate + NADH + H+ (R07136, EC 1.1.1.37). Catalysed by malate dehydrogenase: Sdiek1_1487.
- CO2 <=> CO. CO + H2O + 2 Oxidized ferredoxin <=> CO2 + 2 Reduced ferredoxin + 2 H+ (R07157, EC 1.2.7.4). Catalysed by anaerobic carbon-monoxide dehydrogenase iron sulfur subunit: Sdiek1_1365.
- L-Serine => 5,10-Methylenetetrahydromethanopterin. L-Serine + 5,6,7,8-Tetrahydromethanopterin <=> 5,10-Methylenetetrahydromethanopterin + Glycine + H2O (R09099, EC 2.1.2.1). Catalysed by glycine hydroxymethyltransferase: Sdiek1_0696, Sdiek1_1127.
- 2-Phospho-D-glycerate <=> 3-Phospho-D-glycerate (R01518, EC 5.4.2.12). Catalysed by 2,3-bisphosphoglycerate-independent phosphoglycerate mutase: Sdiek1_2350.
- Formate => CO2. Formate + NAD+ <=> H+ + CO2 + NADH (R00519, EC 1.17.1.9). Catalysed by formate dehydrogenase major subunit: Sdiek1_0048, Sdiek1_2650, Sdiek1_2655, Sdiek1_2686; formate dehydrogenase iron-sulfur subunit: Sdiek1_2649, Sdiek1_2685; formate dehydrogenase subunit gamma: Sdiek1_2648, Sdiek1_2653, Sdiek1_2684.
- Formate => CO2. Formate + Coenzyme F420 <=> CO2 + Reduced coenzyme F420 (R10797, EC 1.17.98.3). Catalysed by formate dehydrogenase (coenzyme F420) alpha subunit: Sdiek1_1063.
- Pyruvate => Phosphoenolpyruvate. ATP + Pyruvate + H2O <=> AMP + Phosphoenolpyruvate + Orthophosphate (R00199, EC 2.7.9.2). Catalysed by pyruvate, water dikinase: Sdiek1_1655.
- Trimethylamine N-oxide => Trimethylamine. Trimethylamine + 2 Ferricytochrome c + H2O <=> Trimethylamine N-oxide + 2 Ferrocytochrome c + 2 H+ (R02560, EC 1.7.2.3). Catalysed by trimethylamine-N-oxide reductase (cytochrome c): Sdiek1_0452, Sdiek1_0899.

This pathway is Methane metabolism - Sulfurospirillum diekertiae SL2-1.
KEGG pathway suls00680
Class: Metabolism > Energy metabolism
